Glycerophospholipid metabolism in Brevundimonas mediterranea

Class: Membrane lipid metabolism. Proteins placed by automatic annotation (unreviewed entries).

Member: glycerol-3-phosphate dehydrogenase [NAD(P)(+)] (EC 1.1.1.94); glycerol-3-phosphate dehydrogenase (NAD(+)) (EC 1.1.1.8). Genes: gpsA (BREV_BREV_03058, A0A7Z9C797)
  sn-glycerol 3-phosphate + NAD(+) = dihydroxyacetone phosphate + NADH + H(+) [RHEA:11092]
  sn-glycerol 3-phosphate + NADP(+) = dihydroxyacetone phosphate + NADPH + H(+) [RHEA:11096]
